EMBL GEMs Roseibacterium elongatum DSM 19469 DFL 43: Tyrosine, Tryptophan, and Phenylalanine Metabolism
Organism: Roseibacterium elongatum DSM 19469 DFL 43
19 reactions and 19 genes.
The model file names no subsystems; reactions are grouped by the subsystem or pathway that their identifiers have in BiGG, VMH, KEGG or MetaCyc, so a group may be only a fragment of its pathway.

- D-Erythrose 4-phosphate + H2O + Phosphoenolpyruvate -> 2-Dehydro-3-deoxy-D-arabino-heptonate 7-phosphate + Phosphate in the cytosol. 3-deoxy-D-arabino-heptulosonate 7-phosphate synthetase (EC 2.5.1.54), encoded by WP_025312725.1.
- 2-Dehydro-3-deoxy-D-arabino-heptonate 7-phosphate -> 3-Dehydroquinate + Phosphate in the cytosol. 3-dehydroquinate synthase (EC 4.2.3.4), encoded by WP_025312699.1.
- 3-Dehydroquinate -> 3-Dehydroshikimate + H2O in the cytosol. 3-dehydroquinate dehydratase, irreversible (EC 4.2.1.10), encoded by WP_025312908.1.
- 3-Dehydroshikimate + H+ + NADPH <-> NADP+ + Shikimate in the cytosol. Shikimate dehydrogenase (EC 1.1.1.282), encoded by WP_025311329.1.
- ATP + Shikimate -> ADP + H+ + Shikimate 5-phosphate in the cytosol. Shikimate kinase (EC 2.7.1.71), encoded by WP_025312698.1.
- Phosphoenolpyruvate + Shikimate 5-phosphate <-> 5-O-(1-Carboxyvinyl)-3-phosphoshikimate + Phosphate in the cytosol. 3-phosphoshikimate 1-carboxyvinyltransferase (EC 2.5.1.19), encoded by WP_025311847.1.
- 5-O-(1-Carboxyvinyl)-3-phosphoshikimate -> Chorismate + Phosphate in the cytosol. Chorismate synthase (EC 4.2.3.5), encoded by WP_025311187.1.
- Chorismate + L-Glutamine -> Anthranilate + L-Glutamate + H+ + Pyruvate in the cytosol. Anthranilate synthase (EC 4.1.3.27), encoded by WP_025312822.1.
- Anthranilate + 5-Phospho-alpha-D-ribose 1-diphosphate -> Diphosphate + N-(5-Phospho-D-ribosyl)anthranilate in the cytosol. Anthranilate phosphoribosyltransferase (EC 2.4.2.18), encoded by WP_025313076.1.
- N-(5-Phospho-D-ribosyl)anthranilate -> 1-(2-Carboxyphenylamino)-1-deoxy-D-ribulose 5-phosphate in the cytosol. Phosphoribosylanthranilate isomerase (irreversible) (EC 5.3.1.24), encoded by WP_025310807.1.
- 1-(2-Carboxyphenylamino)-1-deoxy-D-ribulose 5-phosphate + H+ -> C'-(3-Indolyl)-glycerol 3-phosphate + CO2 + H2O in the cytosol. Indole-3-glycerol-phosphate synthase (EC 4.1.1.48), encoded by WP_025313077.1.
- C'-(3-Indolyl)-glycerol 3-phosphate + L-Serine -> Glyceraldehyde 3-phosphate + H2O + L-Tryptophan in the cytosol. Tryptophan synthase (indoleglycerol phosphate) (EC 4.2.1.20), encoded by WP_025310798.1 and WP_025310805.1.
- C'-(3-Indolyl)-glycerol 3-phosphate -> Glyceraldehyde 3-phosphate + Indole in the cytosol. Tryptophan synthase (indoleglycerol phosphate) (EC 4.2.1.20), encoded by WP_025310798.1.
- Indole + L-Serine -> H2O + L-Tryptophan in the cytosol. Tryptophan synthase (indole) (EC 4.2.1.20), encoded by WP_025310805.1.
- 2-Oxoglutarate + L-Phenylalanine <-> L-Glutamate + Phenylpyruvate in the cytosol. Phenylalanine transaminase (EC 2.6.1.9), encoded by WP_025310763.1 or WP_025311461.1 or WP_025311500.1 or WP_025312096.1 or WP_025312417.1.
- 2-Oxoglutarate + L-Tyrosine <-> 3-(4-Hydroxyphenyl)pyruvate + L-Glutamate in the cytosol. Tyrosine transaminase (EC 2.6.1.1, 2.6.1.5, 2.6.1.57), encoded by WP_025311500.1 or WP_025312096.1.
- Chorismate -> Prephenate in the cytosol. Chorismate mutase (EC 5.4.99.5), encoded by WP_025310977.1.
- NAD+ + Prephenate -> 3-(4-Hydroxyphenyl)pyruvate + CO2 + NADH in the cytosol. Prephenate dehydrogenase (EC 1.3.1.12), encoded by WP_025311847.1.
- H+ + Prephenate -> CO2 + H2O + Phenylpyruvate in the cytosol. Prephenate dehydratase (EC 4.2.1.91), encoded by WP_025310977.1.

Genes: WP_025313076.1, WP_025312822.1, WP_025310977.1, WP_025311187.1, WP_025312725.1, WP_025312699.1, WP_025312908.1, WP_025313077.1, WP_025310763.1, WP_025311461.1, WP_025311500.1, WP_025312096.1, WP_025312417.1, WP_025311847.1, WP_025310807.1, WP_025311329.1, WP_025312698.1, WP_025310798.1, WP_025310805.1